NAD(+) biosynthesis in Lachnotalea glycerini

Class: Cofactor biosynthesis. Proteins placed by automatic annotation (unreviewed entries).

Sub-pathway: iminoaspartate from L-aspartate (oxidase route)
Step 1 of 1: L-aspartate oxidase (EC 1.4.3.16). Genes: CG710_010110 (A0A371JF93)
  L-aspartate + O2 = iminosuccinate + H2O2 [RHEA:25876]

Sub-pathway: nicotinate D-ribonucleotide from nicotinate
Step 1 of 1: nicotinate phosphoribosyltransferase (EC 6.3.4.21). Genes: CG710_010795 (A0A371JEG8)
  5-phospho-alpha-D-ribose 1-diphosphate + nicotinate + ATP + H2O = nicotinate beta-D-ribonucleotide + ADP + phosphate + diphosphate [RHEA:36163]

Sub-pathway: nicotinate D-ribonucleotide from quinolinate
Step 1 of 1: nicotinate-nucleotide diphosphorylase (carboxylating) (EC 2.4.2.19). Genes: nadC (CG710_010115, A0A255INT4)
  nicotinate beta-D-ribonucleotide + CO2 + diphosphate = quinolinate + 5-phospho-alpha-D-ribose 1-diphosphate + 2 H(+) [RHEA:12733]

Sub-pathway: deamido-NAD(+) from nicotinate D-ribonucleotide
Step 1 of 1: nicotinate-nucleotide adenylyltransferase (EC 2.7.7.18). Genes: nadD (CG710_002245, A0A371JJ62)
  nicotinate beta-D-ribonucleotide + ATP + H(+) = deamido-NAD(+) + diphosphate [RHEA:22860]

Sub-pathway: NAD(+) from deamido-NAD(+) (L-Gln route)
Step 1 of 1: NAD(+) synthase (glutamine-hydrolyzing) (EC 6.3.5.1). Genes: nadE (CG710_002765, A0A255ILL1), nadE (CG710_008895, A0A255IM06)
  deamido-NAD(+) + L-glutamine + ATP + H2O = L-glutamate + AMP + diphosphate + NAD(+) + H(+) [RHEA:24384]

Not placed at a step:
Other members. Genes: CG710_010105 (A0A371JF28)
